Transport, Outer Membrane in Pedobacter rhizosphaerae DSM 18610
Subsystem of EMBL GEMs Pedobacter rhizosphaerae DSM 18610, a genome-scale metabolic model of Pedobacter rhizosphaerae DSM 18610. It holds 19 reactions and 5 genes.
The model file names no subsystems; reactions are grouped by the subsystem or pathway that their identifiers have in BiGG, VMH, KEGG or MetaCyc, so a group may be only a fragment of its pathway.

1. 1,4-alpha-D-glucan transport via diffusion (extracellular to periplasm) irreversible, EC 2.4.1.161
   1,4-alpha-D-glucan [extracellular space] → 1,4-alpha-D-glucan [periplasm]

2. 4-Hydroxybenzoate transport (extracellular)
   4-Hydroxybenzoate [extracellular space] ⇌ 4-Hydroxybenzoate [periplasm]
   Genes: WP_090885234.1 or WP_090885425.1

3. Arsenate transporter (extracellular to periplasm)
   Arsenate [extracellular space] ⇌ Arsenate [periplasm]
   Genes: WP_090885234.1 or WP_090885425.1

4. CHOLS LPAREN ex RPAREN
   Choline sulfate [extracellular space] ⇌ Choline sulfate [periplasm]
   Genes: WP_090881527.1

5. Deoxyadenosine transport via diffusion (extracellular to periplasm)
   Deoxyadenosine [extracellular space] ⇌ Deoxyadenosine [periplasm]

6. Deoxycytidine transport via diffusion (extracellular to periplasm)
   Deoxycytidine [extracellular space] ⇌ Deoxycytidine [periplasm]

7. Fatty acid (dodecanoate) transport via facilitated irreversible diffusion (extracellular to periplasm)
   Dodecanoate (n-C12:0) [extracellular space] → Dodecanoate (n-C12:0) [periplasm]
   Genes: WP_090884106.1

8. Deoxyuridine transport via diffusion (extracellular to periplasm)
   Deoxyuridine [extracellular space] ⇌ Deoxyuridine [periplasm]

9. Guanine transport via diffusion (extracellular to periplasm)
   Guanine [extracellular space] ⇌ Guanine [periplasm]
   Genes: WP_090885234.1 or WP_090885425.1

10. Hexadecanoate transport via facilitated irreversible diffusion (extracellular to periplasm)
   Hexadecanoate (n-C16:0) [extracellular space] → Hexadecanoate (n-C16:0) [periplasm]
   Genes: WP_090884106.1

11. Hexadecenoate transport via facilitated irreversible diffusion (extracellular to periplasm)
   Hexadecenoate (n-C16:1) [extracellular space] → Hexadecenoate (n-C16:1) [periplasm]
   Genes: WP_090884106.1

12. 4-hydroxyphenylacetate transport via diffusion (extracellular to periplasm)
   4-Hydroxyphenylacetate [extracellular space] ⇌ 4-Hydroxyphenylacetate [periplasm]
   Genes: WP_090889278.1

13. KDO(2)-lipid IV A transport via vector (periplasm to extracellular)
   KDO(2)-lipid IV(A) [periplasm] → KDO(2)-lipid IV(A) [extracellular space]

14. Octadecanoate transport via facilitated irreversible diffusion (extracellular to periplasm)
   Octadecanoate (n-C18:0) [extracellular space] → Octadecanoate (n-C18:0) [periplasm]
   Genes: WP_090884106.1

15. Octadecenoate (n-C18:1) transport via facilitated irreversible diffusion (extracellular to periplasm)
   Octadecenoate (n-C18:1) [extracellular space] → Octadecenoate (n-C18:1) [periplasm]
   Genes: WP_090884106.1

16. Protoheme transport irreversible out via diffusion (periplasm to extracellular)
   Protoheme [periplasm] → Protoheme [extracellular space]

17. Toluene  outer membrane porin transport
   Toluene [extracellular space] ⇌ Toluene [periplasm]
   Genes: WP_090885234.1 or WP_090885425.1

18. Tetradecanoate transport via facilitated irreversible diffusion (extracellular to periplasm)
   Tetradecanoate (n-C14:0) [extracellular space] → Tetradecanoate (n-C14:0) [periplasm]
   Genes: WP_090884106.1

19. Tetradecenoate transport via facilitated irreversible diffusion (extracellular to periplasm)
   Tetradecenoate (n-C14:1) [extracellular space] → Tetradecenoate (n-C14:1) [periplasm]
   Genes: WP_090884106.1

Genes: WP_090885234.1, WP_090885425.1, WP_090881527.1, WP_090884106.1, WP_090889278.1